AMP biosynthesis via de novo pathway in Micromonospora pallida

Class: Purine metabolism. Proteins placed by automatic annotation (unreviewed entries).

Sub-pathway: AMP from IMP
Step 1 of 2: adenylosuccinate synthase (EC 6.3.4.4). Genes: purA (GA0074692_4957, A0A1C6T8Y5), purA (GA0074692_4950, A0A1C6T9V1)
  IMP + L-aspartate + GTP = N(6)-(1,2-dicarboxyethyl)-AMP + GDP + phosphate + 2 H(+) [RHEA:15753]
Step 2 of 2: adenylosuccinate lyase (EC 4.3.2.2). Genes: GA0074692_4928 (A0A1C6T8W1)
  (2S)-2-[5-amino-1-(5-phospho-beta-D-ribosyl)imidazole-4-carboxamido]succinate = 5-amino-1-(5-phospho-beta-D-ribosyl)imidazole-4-carboxamide + fumarate [RHEA:23920]
  N(6)-(1,2-dicarboxyethyl)-AMP = fumarate + AMP [RHEA:16853]
